L-lysine biosynthesis via DAP pathway in Steccherinum ochraceum

Class: Amino-acid biosynthesis. Proteins placed by automatic annotation (unreviewed entries).

Sub-pathway: (S)-tetrahydrodipicolinate from L-aspartate
Step 2 of 4: aspartate-semialdehyde dehydrogenase (EC 1.2.1.11). Genes: EIP91_004335 (A0A4R0RC15)
  L-aspartate 4-semialdehyde + phosphate + NADP(+) = 4-phospho-L-aspartate + NADPH + H(+) [RHEA:24284]
